Aromatic amino acid biosynthesis in Marinimicrobium C6131

Genome GCF_026153455.1 (Gammaproteobacteria); 17 of 23 orthologous groups present.

- AroG1, 3-deoxy-D-arabino-heptulosonate 7-phosphate (DAHP) synthase (COG0722; EC 2.5.1.54): OOT55_RS04300 (WP_265367912.1, 357 aa)
  D-erythrose 4-phosphate + phosphoenolpyruvate + H2O = 7-phospho-2-dehydro-3-deoxy-D-arabino-heptonate + phosphate
- AroB, 3-dehydroquinate synthetase (COG0337; EC 4.2.3.4): OOT55_RS07510 (WP_265368489.1, 381 aa), OOT55_RS11400 (WP_265365995.1, 368 aa)
  7-phospho-2-dehydro-3-deoxy-D-arabino-heptonate = 3-dehydroquinate + phosphate
- AroQ, 3-dehydroquinate dehydratase (COG0757; EC 4.2.1.10): OOT55_RS02065 (WP_265367505.1, 157 aa)
  3-dehydroquinate = 3-dehydroshikimate + H2O
- AroE, Shikimate 5-dehydrogenase (COG0169; EC 1.1.1.25): OOT55_RS14145 (WP_265366494.1, 278 aa)
  shikimate + NADP(+) = 3-dehydroshikimate + NADPH + H(+)
- AroK, Shikimate kinase (COG0703; EC 2.7.1.71): OOT55_RS02865 (WP_265367657.1, 177 aa), OOT55_RS11405 (WP_265365996.1, 170 aa)
  shikimate + ATP = 3-phosphoshikimate + ADP + H(+)
- AroA, 5-enolpyruvylshikimate-3-phosphate synthase (COG0128; EC 2.5.1.19): OOT55_RS04175 (WP_265367889.1, 752 aa)
  3-phosphoshikimate + phosphoenolpyruvate = 5-O-(1-carboxyvinyl)-3-phosphoshikimate + phosphate
- AroC, Chorismate synthase (COG0082; EC 4.2.3.5): OOT55_RS06190 (WP_265368257.1, 365 aa)
  5-O-(1-carboxyvinyl)-3-phosphoshikimate = chorismate + phosphate
- PheA, Chorismate mutase (COG1605; EC 5.4.99.5): OOT55_RS04170 (WP_265367888.1, 365 aa)
  chorismate = prephenate
- PheA2, Prephenate dehydratase (COG0077; EC 4.2.1.51): OOT55_RS04170 (WP_265367888.1, 365 aa)
  prephenate + H(+) = 3-phenylpyruvate + CO2 + H2O
- TyrA, Prephenate dehydrogenase (COG0287; EC 1.3.1.12): OOT55_RS04175 (WP_265367889.1, 752 aa)
  prephenate + NAD(+) = 3-(4-hydroxyphenyl)pyruvate + CO2 + NADH
- TrpE, Anthranilate/para-aminobenzoate synthases component I (COG0147): OOT55_RS05260 (WP_265368087.1, 463 aa), OOT55_RS09340 (WP_265365616.1, 507 aa)
- PabA, Anthranilate/para-aminobenzoate synthase component II (glutamine amidotransferase) (COG0512): OOT55_RS09335 (WP_265365615.1, 192 aa)
- TrpD, Anthranilate phosphoribosyltransferase glycosyltransferase domain (COG0547; EC 2.4.2.18): OOT55_RS09330 (WP_265365614.1, 346 aa)
  N-(5-phospho-beta-D-ribosyl)anthranilate + diphosphate = 5-phospho-alpha-D-ribose 1-diphosphate + anthranilate
- TrpF, Phosphoribosylanthranilate isomerase (COG0135; EC 5.3.1.24): OOT55_RS06140 (WP_265368248.1, 212 aa)
  N-(5-phospho-beta-D-ribosyl)anthranilate = 1-(2-carboxyphenylamino)-1-deoxy-D-ribulose 5-phosphate
- TrpC, Indole-3-glycerol phosphate synthase (COG0134; EC 4.1.1.48): OOT55_RS09325 (WP_265365613.1, 272 aa)
  1-(2-carboxyphenylamino)-1-deoxy-D-ribulose 5-phosphate + H(+) = (1S,2R)-1-C-(indol-3-yl)glycerol 3-phosphate + CO2 + H2O
- TrpA, Tryptophan synthase alpha chain (COG0159; EC 4.2.1.20): OOT55_RS06130 (WP_265368246.1, 268 aa)
  (1S,2R)-1-C-(indol-3-yl)glycerol 3-phosphate + L-serine = D-glyceraldehyde 3-phosphate + L-tryptophan + H2O
- TrpB, Tryptophan synthase beta chain (COG0133; EC 4.2.1.20): OOT55_RS06135 (WP_265368247.1, 414 aa)
  (1S,2R)-1-C-(indol-3-yl)glycerol 3-phosphate + L-serine = D-glyceraldehyde 3-phosphate + L-tryptophan + H2O
Not found in this genome: AroGA (COG2876), AroG2 (COG3200), AroD (COG0710), AroK2 (COG1685), AroH (COG4401), TrpB2 (COG1350)
